Organism: Chlorocebus sabaeus
Source: Rat Genome Database Pathway Ontology annotations
Evidence codes: ISO sequence orthology

Genes annotated directly: ISO from SMPDB (30):
- ATP1A4 (ATPase Na+/K+ transporting subunit alpha 4)
- CHRNB2 (cholinergic receptor nicotinic beta 2 subunit)
- ATP1A2 (ATPase Na+/K+ transporting subunit alpha 2)
- ATP1B4 (ATPase Na+/K+ transporting family member beta 4)
- CACNA1A (calcium voltage-gated channel subunit alpha1 A)
- SLC6A4 (solute carrier family 6 member 4)
- GRIN1 (glutamate ionotropic receptor NMDA type subunit 1)
- SCN10A (sodium voltage-gated channel alpha subunit 10)
- CACNA2D2 (calcium voltage-gated channel auxiliary subunit alpha2delta 2)
- POMC (proopiomelanocortin)
- ATP1B1 (ATPase Na+/K+ transporting subunit beta 1)
- GRIN2A (glutamate ionotropic receptor NMDA type subunit 2A)
- KCNIP2 (potassium voltage-gated channel interacting protein 2)
- HTR1A (5-hydroxytryptamine receptor 1A)
- SLC6A2 (solute carrier family 6 member 2)
- GRIN3A (glutamate ionotropic receptor NMDA type subunit 3A)
- ATP1A1 (ATPase Na+/K+ transporting subunit alpha 1)
- SLC6A3 (solute carrier family 6 member 3)
- SCN1B (sodium voltage-gated channel beta subunit 1)
- ATP1B3 (ATPase Na+/K+ transporting subunit beta 3)
- ADRA1A (adrenoceptor alpha 1A)
- CACNB1 (calcium voltage-gated channel auxiliary subunit beta 1)
- ATP1A3 (ATPase Na+/K+ transporting subunit alpha 3)
- DRD1 (dopamine receptor D1)
- OPRM1 (opioid receptor mu 1)
- CHRNA4 (cholinergic receptor nicotinic alpha 4 subunit)
- PCSK2 (proprotein convertase subtilisin/kexin type 2)
- FXYD2 (FXYD domain containing ion transport regulator 2)
- ATP1B2 (ATPase Na+/K+ transporting subunit beta 2)
- KCND2 (potassium voltage-gated channel subfamily D member 2)

Pathway: ethylmorphine pharmacodynamics pathway
The pathway of ethylmorphine-target interaction and of the biochemical or physiological responses to drug. Genetic variations can cause differences in the response of the organism to the drug.
Identifier: PW:0002527
Parent terms: is a ethylmorphine drug pathway
